EMBL GEMs Chloroflexus islandicus isl 2: Pyrimidine metabolism
Organism: Chloroflexus islandicus isl 2
5 reactions and 3 genes.
The model file names no subsystems; reactions are grouped by the subsystem or pathway that their identifiers have in BiGG, VMH, KEGG or MetaCyc, so a group may be only a fragment of its pathway.

1. DCMP deaminase (DCMPDA), EC 3.5.4.12
   DCMP + H+ + H2O <=> DUMP + Ammonium  (cytosol)

2. DCTP deaminase (DCTPD2), EC 3.5.4.13
   CTP + H+ + H2O => Ammonium + UTP  (cytosol)
   Genes: WP_066783983.1

3. Pyrimidine-nucleoside phosphorylase (cytosine) (PYNP1), EC 2.4.2.2
   Cytosine + Alpha-D-Ribose 1-phosphate => Cytidine + Phosphate  (cytosol)
   Genes: WP_082908965.1

4. ITP:cytidine 5'-phosphotransferase (ITCY), EC 2.7.1.48
   Cytidine + ITP => CMP + H+ + IDP  (cytosol)
   Genes: WP_066787830.1

5. Uridine kinase (ITP:Uridine) (URIK3), EC 2.7.1.48
   ITP + Uridine => H+ + IDP + UMP  (cytosol)
   Genes: WP_066787830.1

Genes: WP_066783983.1, WP_066787830.1, WP_082908965.1